Organism: Avicennia marina
Source: MapMan bin assignment (PLAZA 5.0)

Genes assigned to this bin (1):
- MSTRG.15087

MapMan bin: Phytohormone action > strigolactone > perception and signal transduction > signal transducer (MAX2)
Identifier: 11.9.2.2
Parent bin: Phytohormone action > strigolactone > perception and signal transduction
